One subsystem of AGORA2 Synergistes sp 3 1 syn1, a genome-scale metabolic model of Synergistes sp 3 1 syn1, version 2.01: 6 reactions and 15 genes.

- L-alanine ⇌ D-alanine in the cytosol. Alanine Racemase (EC 5.1.1.1), encoded by HMPREF1006_RS13585 or HMPREF1006_RS03415 or HMPREF1006_RS14075.
- 2 D-alanine + ATP → ADP + D-Alanyl-D-alanine + H+ + phosphate in the cytosol. D-alanine--D-alanine ligase (EC 6.3.2.4), no gene assigned.
- L-asparagine + H2O → L-aspartate + Ammonium in the cytosol. L-Asparagine Amidohydrolase / Cyanoamino Acid Metabolism / Nitrogen Metabolism Ec:3.5.1.1 Ec:3.5.1.38, encoded by HMPREF1006_RS07630.
- L-aspartate + ATP + L-citrulline → AMP + N(omega)-(L-Arginino)succinate + H+ + Diphosphate in the cytosol. Argininosuccinate Synthase (EC 6.3.4.5), encoded by HMPREF1006_RS12755.
- N(omega)-(L-Arginino)succinate ⇌ L-arginine + Fumarate in the cytosol. Argininosuccinate Lyase (EC 4.3.2.1), encoded by HMPREF1006_RS03140.
- 2-Oxoglutarate + L-aspartate ⇌ L-glutamate + Oxaloacetate in the cytosol. Aspartate Transaminase (EC 2.6.1.1), encoded by HMPREF1006_RS06910 or HMPREF1006_RS12820 or HMPREF1006_RS07400 or HMPREF1006_RS10710 or HMPREF1006_RS10715 or HMPREF1006_RS03440 or HMPREF1006_RS00870 or HMPREF1006_RS00860 or HMPREF1006_RS01870.

Genes: HMPREF1006_RS13585, HMPREF1006_RS03415, HMPREF1006_RS14075, HMPREF1006_RS03140, HMPREF1006_RS12755, HMPREF1006_RS06910, HMPREF1006_RS12820, HMPREF1006_RS07400, HMPREF1006_RS10710, HMPREF1006_RS10715, HMPREF1006_RS03440, HMPREF1006_RS00870, HMPREF1006_RS00860, HMPREF1006_RS01870, HMPREF1006_RS07630

Subsystem: Alanine and aspartate metabolism